A KEGG organism pathway
Organism: Bos javanicus (banteng) (Eukaryotes > Animals > Mammals > Artiodactyla)
Genes are placed on KEGG's reference pathway by orthology. The organism may not use every step.
Only part of this genome's gene assignments is listed here.

[Interactions and regulation (reference wiring, genes placed by orthology)]
* IRAK4 binds MYD88.
* FBXW11/BTRC activates NFKBIA by ubiquitination.
* MAP3K4 activates MAP2K3 by phosphorylation.
* MAP2K3 activates MAPK14 group (MAPK14, MAPK13, MAPK12, MAPK11) by phosphorylation.
* UBE2V1 binds UBE2N.
* BIRC3/BIRC2/133243344 [BIRC2_3] binds UBE2N.
* BIRC3/BIRC2/133243344 [BIRC2_3] binds CASP8 (ubiquitination).
* CASP8 binds FADD.
* MAP3K7 activates MAP2K7 by phosphorylation.
* MAP3K7 binds TAB2.
* MAP2K7 activates MAPK8/MAPK10/MAPK9 by phosphorylation.
* IKBKB activates NFKB1 by phosphorylation.
* FAF1/133226781 [FAF1] inhibits NFKB1.

[Genes]
* PGLYRP1 (133230806): peptidoglycan recognition protein [K01446]
* PGLYRP4 (133240945): peptidoglycan recognition protein [K01446]
* 133240998: peptidoglycan recognition protein [K01446]
* PGLYRP2 (133250480): peptidoglycan recognition protein [K01446]
* FADD (133241586): FAS-associated death domain protein [K02373]
* NFKB1 (133249306): nuclear factor NF-kappa-B p105 subunit [K02580]
* FBXW11 (133233420): F-box and WD-40 domain protein 1/11 [K03362]
* BTRC (133239310): F-box and WD-40 domain protein 1/11 [K03362]
* CASP8 (133227120): caspase 8 [K04398; EC 3.4.22.61]
* TAB2 (133254141): TAK1-binding protein 2 [K04404]
* MAP3K7 (133253948): mitogen-activated protein kinase kinase kinase 7 [K04427; EC 2.7.11.25]
* MAP3K4 (133254264): mitogen-activated protein kinase kinase kinase 4 [K04428; EC 2.7.11.25]
* MAP2K7 (133250747): mitogen-activated protein kinase kinase 7 [K04431; EC 2.7.12.2]
* MAP2K3 (133232201): mitogen-activated protein kinase kinase 3 [K04432; EC 2.7.12.2]
* MAPK8 (133240572): mitogen-activated protein kinase 8/9/10 (c-Jun N-terminal kinase) [K04440; EC 2.7.11.24]
* MAPK10 (133249809): mitogen-activated protein kinase 8/9/10 (c-Jun N-terminal kinase) [K04440; EC 2.7.11.24]
* MAPK9 (133250268): mitogen-activated protein kinase 8/9/10 (c-Jun N-terminal kinase) [K04440; EC 2.7.11.24]
* MAPK14 (133236154): p38 MAP kinase [K04441; EC 2.7.11.24]
* MAPK13 (133236156): p38 MAP kinase [K04441; EC 2.7.11.24]
* MAPK12 (133248575): p38 MAP kinase [K04441; EC 2.7.11.24]
* MAPK11 (133248576): p38 MAP kinase [K04441; EC 2.7.11.24]
* JUN (133244514): transcription factor AP-1 [K04448]
* MYD88 (133235061): myeloid differentiation primary response protein MyD88 [K04729]
* IRAK4 (133247508): interleukin-1 receptor-associated kinase 4 [K04733; EC 2.7.11.1]
* NFKBIA (133233948): NF-kappa-B inhibitor alpha [K04734]
* IKBKB (133240049): inhibitor of nuclear factor kappa-B kinase subunit beta [K07209; EC 2.7.11.10]
* UBE2N (133247228): ubiquitin-conjugating enzyme E2 N [K10580; EC 2.3.2.23]
* UBE2V1 (133259882): ubiquitin-conjugating enzyme E2 variant [K10704]
* 133243344: baculoviral IAP repeat-containing protein 2/3 [K16060]
* BIRC3 (133261638): baculoviral IAP repeat-containing protein 2/3 [K16060]
* BIRC2 (133261639): baculoviral IAP repeat-containing protein 2/3 [K16060]
* 133226781: FAS-associated factor 1 [K20703]
* FAF1 (133244611): FAS-associated factor 1 [K20703]

Name of this pathway: Toll and Imd signaling pathway - Bos javanicus (banteng)
KEGG pathway bjv04624
Class: Organismal Systems > Immune system

Insects, such as Drosophila, have evolved complex mechanisms to combat microbial infection. TOLL and IMD pathways are responsible for the immune response that functions through the production of antimicrobial peptides (AMPs). The TOLL pathway mainly detects fungi, Gram-positive bacteria and virulence factors (proteases et al.). Activation of the TOLL pathway results in degradation of Cactus and localization of Dorsal and Dif to the nucleus. On the other hand, the IMD pathway responses to Gram-negative bacteria and leads to the activation of Relish. Dorsal, Dif and Relish induce the transcriptional up-regulation of AMPs in the nucleus.
